A KEGG organism pathway
Organism: Notothenia coriiceps (black rockcod) (Eukaryotes > Animals > Fishes > other Teleostei)
Projected from a reference pathway through KEGG orthologs, so not all of it need apply to this organism.

Reactions
UDP-alpha-D-galactose + Procollagen 5-hydroxy-L-lysine <=> UDP + 5-(D-Galactosyloxy)-L-lysine-procollagen (R03380, EC 2.4.1.50). Catalysed by collagen beta-1,O-galactosyltransferase: colgalt1a (104952504), 104962415, cercam (104968177).
UDP-N-acetyl-D-galactosamine + [Protein]-L-serine <=> UDP + Tn antigen (R05907, EC 2.4.1.41). Catalysed by polypeptide N-acetylgalactosaminyltransferase: 104947312, galnt8 (104950101), galnt5 (104954405), galnt15 (104961021), 104962743, galnt12 (104962750), galnt18b (104962972), galnt1 (104966080), galnt13 (104966616), galnt6 (104967527).
UDP-D-galactose + Tn antigen <=> UDP + Thomsen-Friedenreich antigen (R05908, EC 2.4.1.122). Catalysed by glycoprotein-N-acetylgalactosamine 3-beta-galactosyltransferase: c1galt1lb (104942128), c1galt1la (104956867), c1galt1a (104968245); C1GALT1-specific chaperone 1: c1galt1c1 (104941336).
Dolichyl phosphate D-mannose + [Protein]-L-serine <=> Dolichyl phosphate + G13027 (R07620, EC 2.4.1.109). Catalysed by dolichyl-phosphate-mannose-protein mannosyltransferase: pomt2 (104963643).
UDP-D-xylose + G13051 <=> UDP + G03532 (R09290, EC 2.4.2.42). Catalysed by UDP-D-xylose:beta-D-glucoside alpha-1,3-D-xylosyltransferase: gxylt1 (104961697), 104962548, gxylt2 (104965653).
GDP-L-fucose + [Protein]-L-serine <=> GDP + G13052 (R09295, EC 2.4.1.221). Catalysed by peptide-O-fucosyltransferase: 104942541.
UDP-N-acetyl-D-glucosamine + G13052 <=> UDP + G13053 (R09296, EC 2.4.1.222). Catalysed by fringe: 104940897, lfng (104964482).
CMP-N-acetylneuraminate + G13054 <=> CMP + G05914 (R09297, EC 2.4.3.6). Catalysed by N-acetyllactosaminide alpha-2,3-sialyltransferase (sialyltransferase 6): 104948573, st3gal3b (104964780).
CMP-N-acetylneuraminate + G13054 <=> CMP + G10982 (R09298, EC 2.4.3.1). Catalysed by beta-galactoside alpha-2,6-sialyltransferase (sialyltransferase 2): st6gal2a (104957421).
UDP-D-galactose + G13053 <=> UDP + G13054 (R09299, EC 2.4.1.-). Catalysed by beta-1,4-galactosyltransferase 1: b4galt1l (104951664); beta-1,4-galactosyltransferase 3: 104962020, b4galt3 (104966142).
UDP-N-acetyl-D-glucosamine + [Protein]-L-serine <=> UDP + G12573 (R09304, EC 2.4.1.255). Catalysed by protein O-GlcNAc transferase: ogt (104952211); EGF domain-specific O-GlcNAc transferase: eogt (104944985).
UDP-D-glucose + [Protein]-L-serine <=> UDP + G13051 (R09315, EC 2.4.1.376). Catalysed by EGF-domain serine glucosyl/xylosyltransferase: poglut1 (104961748).
UDP-D-glucose + G13052 <=> UDP + G10981 (R09316, EC 2.4.1.-). Catalysed by UDP-glucose:O-linked fucose beta-1,3-glucosyltransferase: 104952419, 104966774.
UDP-D-xylose + G03532 <=> UDP + G10913 (R12637, EC 2.4.2.62). Catalysed by xylosyl alpha-1,3-xylosyltransferase: xxylt1 (104941403).

Other genes on the map
pofut4 (104948457): peptide-O-fucosyltransferase [K11257; EC 2.4.1.221]

The pathway described above: Other types of O-glycan biosynthesis - Notothenia coriiceps (black rockcod)
KEGG pathway ncc00514
Class: Metabolism > Glycan biosynthesis and metabolism
